heterolactic fermentation in Chlorella ohadii
Subsystem of Chlorella Ohadii GEM (fayazsoleymani/c_ohadii_GEM), a genome-scale metabolic model of Chlorella ohadii. It holds 8 reactions and 16 genes.

1. phosphoglycerate kinase;3-phosphoglycerate kinase, EC 2.7.2.3
   ATP + 3-phospho-D-glycerate → 3-phospho-D-glyceroyl phosphate + ADP  (chloroplast)
   Genes: KAI7841103.1 or KAI7844575.1

2. glucose-6-phosphate isomerase;phosphoglucose isomerase;phosphohexose isomerase;glucose 6-phosphate isomerase;Glucose-6-phosphate isomerase, EC 5.3.1.9
   D-glucopyranose-6-phosphate → beta-D-fructofuranose 6-phosphate  (cytoplasm)
   Genes: KAI7835527.1 and KAI7837397.1

3. 6-phosphogluconolactonase, EC 3.1.1.31
   H2O + 6-phospho D-glucono-1,5-lactone → H+ + D-gluconate 6-phosphate  (chloroplast)
   Genes: KAI7837306.1

4. D-lactate dehydrogenase, EC 1.1.1.28
   NADH + H+ + pyruvate → (R)-lactate + NAD+  (cytoplasm)
   Genes: KAI7837215.1 or KAI7837592.1 or KAI7839859.1

5. glyceraldehyde-3-phosphate dehydrogenase;NAD-dependent glyceraldehyde-3-phosphate dehydrogenase;glyceraldehyde 3-phosphate dehydrogenase;NAD+-dependent glyceraldehyde-3-phosphate dehydrogenase_chloroplast, EC 1.2.1.12
   D-glyceraldehyde 3-phosphate + phosphate + NAD+ → H+ + NADH + 3-phospho-D-glyceroyl phosphate  (chloroplast)
   Genes: KAI7835402.1 or KAI7839438.1 or KAI7837751.1 or KAI7835403.1

6. ribulose-phosphate 3-epimerase;ribulose phosphate 3-epimerase;pentose-5-phosphate 3-epimerase, EC 5.1.3.1
   D-xylulose 5-phosphate → D-ribulose 5-phosphate  (chloroplast)
   Genes: KAI7843112.1 and KAI7845266.1

7. phosphoglycerate enolase;phosphopyruvate hydratase, EC 4.2.1.11
   phosphoenolpyruvate + H2O → 2-phospho-D-glycerate  (cytoplasm)
   Genes: KAI7836164.1

8. acylating aldehyde dehydrogenase;acetaldehyde dehydrogenase;acetaldehyde dehydrogenase (acetylating);acetaldehyde dehydrogenase (acylating), EC 1.2.1.10
   CoA + NAD+ + Acetaldehyde → acetyl-CoA + NADH + H+  (cytoplasm)
   Genes: KAI7843832.1 Closed in the default model.

Genes: KAI7841103.1, KAI7844575.1, KAI7835527.1, KAI7837397.1, KAI7837306.1, KAI7837215.1, KAI7837592.1, KAI7839859.1, KAI7835402.1, KAI7839438.1, KAI7837751.1, KAI7835403.1, KAI7843112.1, KAI7845266.1, KAI7836164.1, KAI7843832.1